One subsystem of 512402.5 (emmamglass/ProbioticsAndWomensHealth), a genome-scale metabolic model of Mycobacterium heraklionense: 11 reactions and 5 genes.
The model file names no subsystems; reactions are grouped by the subsystem or pathway that their identifiers have in BiGG, VMH, KEGG or MetaCyc, so a group may be only a fragment of its pathway.
Identifiers like aey:CDG81_13170 are KEGG genes, often of other species, which seem to stand in for this genome's matching genes.

- 6 Methylmalonyl-CoA + 6 NADPH + 12 H+ + Propionyl-CoA → 6-Deoxyerythronolide B + H2O + 6 NADP + 7 CoA + 6 CO2 in the cytosol. Propanoyl-Coa:(2S)-Methylmalonyl-Coa Malonyltransferase (Cyclizing) (EC 2.3.1.94), encoded by aey:CDG81_13170.
- 5 NADPH + 11 H+ + Malonyl-CoA + 5 L-methylmalonyl-CoA → 10-Deoxymethynolide + 2 H2O + 5 NADP + 6 CoA + 6 CO2 in the cytosol. R06458, encoded by ag:AAC69330.
- 5 NADPH + 12 H+ + Malonyl-CoA + 6 L-methylmalonyl-CoA → Narbonolide + 2 H2O + 5 NADP + 7 CoA + 7 CO2 in the cytosol. R06459, encoded by ag:AAC69330.
- YC-17 + NADPH + O2 + H+ → Neomethymycin + H2O + NADP in the cytosol. rxn04323 (EC 1.14.13.185), encoded by ag:AAC68886.
- NADPH + O2 + H+ + YC-17 → Methymycin + H2O + NADP in the cytosol. rxn04324, encoded by ag:AAC68886.
- Narbomycin + NADPH + O2 + H+ → Pikromycin + H2O + NADP in the cytosol. rxn04325, encoded by ag:AAC68886.
- 5-O-beta-D-Mycaminosyltylactone + 3 NADPH + 3 O2 + 3 H+ → 5-O-beta-D-Mycaminosyltylonolide + 4 H2O + 3 NADP in the cytosol. R06449, encoded by ag:AAA21341.
- 9 NADPH + 21 H+ + 7 Malonyl-CoA + Isobutyryl-CoA + 5 L-methylmalonyl-CoA ⇌ 6,8a-Seco-6,8a-deoxy-5-oxoavermectin ''1b'' aglycone + 6 H2O + 9 NADP + 13 CoA + 12 CO2 in the cytosol. R06483, encoded by sma:SAVERM_943.
- 9 NADPH + 21 H+ + 7 Malonyl-CoA + Isobutyryl-CoA + 5 L-methylmalonyl-CoA ⇌ 6,8a-Seco-6,8a-deoxy-5-oxoavermectin ''2b'' aglycone + 5 H2O + 9 NADP + 13 CoA + 12 CO2 in the cytosol. R06482, encoded by sma:SAVERM_943.
- 2-Methylbutyryl-CoA + 9 NADPH + 21 H+ + 7 Malonyl-CoA + 5 L-methylmalonyl-CoA ⇌ 6,8a-Seco-6,8a-deoxy-5-oxoavermectin ''2a'' aglycone + 5 H2O + 9 NADP + 13 CoA + 12 CO2 in the cytosol. R06480, encoded by sma:SAVERM_943.
- 9 NADPH + 21 H+ + 7 Malonyl-CoA + 2-Methylbutyryl-CoA + 5 L-methylmalonyl-CoA ⇌ 6,8a-Seco-6,8a-deoxy-5-oxoavermectin ''1a'' aglycone + 6 H2O + 9 NADP + 13 CoA + 12 CO2 in the cytosol. R06481, encoded by sma:SAVERM_943.

Genes: aey:CDG81_13170, ag:AAC69330, ag:AAC68886, ag:AAA21341, sma:SAVERM_943

Subsystem: Biosynthesis of 12-, 14- and 16-membered macrolides